A KEGG organism pathway
Organism: Qipengyuania citrea (Prokaryotes > Bacteria > Alphaproteobacteria > Qipengyuania)
Projected from a reference pathway through KEGG orthologs, so not all of it need apply to this organism.

## Reactions
- L-Methionine => S-Adenosyl-L-methionine. Orthophosphate + Diphosphate + S-Adenosyl-L-methionine <=> ATP + L-Methionine + H2O (R00177, EC 2.5.1.6). Catalysed by S-adenosylmethionine synthetase: metK (NCF85_12700).
- cis-beta-D-Glucosyl-2-hydroxycinnamate => cis-2-Hydroxycinnamate. cis-beta-D-Glucosyl-2-hydroxycinnamate + H2O <=> cis-2-Hydroxycinnamate + D-Glucose (R04998, EC 3.2.1.21). Catalysed by beta-glucosidase: NCF85_01015, NCF85_01670, bglX (NCF85_10225), NCF85_10560.
- 3-Dehydroshikimate => 3,5-Dehydroshikimate. 3-Dehydroshikimate + NADP+ <=> 3,5-Dehydroshikimate + NADPH + H+ (R12885, EC 1.1.1.25). Catalysed by shikimate dehydrogenase: aroE (NCF85_14770).

The pathway described above: Biosynthesis of various plant secondary metabolites - Qipengyuania citrea
KEGG pathway qci00999
Class: Metabolism > Biosynthesis of other secondary metabolites
